Organism: Actinidia chinensis
Source: MapMan bin assignment (PLAZA 5.0)

Component (2):
Actinidia37799, Actinidia03940

Component (2):
Actinidia18233, Actinidia25445

MapMan bin: RNA processing > mRNA silencing > transacting siRNA pathway > DRB4-DRB7.1 dsRNA-binding regulator complex
Identifier: 16.9.1.4
Parent bin: RNA processing > mRNA silencing > transacting siRNA pathway
Child terms with annotated genes: RNA processing > mRNA silencing > transacting siRNA pathway > DRB4-DRB7.1 dsRNA-binding regulator complex > component DRB4 (2); RNA processing > mRNA silencing > transacting siRNA pathway > DRB4-DRB7.1 dsRNA-binding regulator complex > component DRB7 (2)
